Glycolysis in Erythrobacter longus

Class: Carbohydrate degradation. Proteins placed by automatic annotation (unreviewed entries).

Sub-pathway: D-glyceraldehyde 3-phosphate and glycerone phosphate from D-glucose
Step 2 of 4: glucose-6-phosphate isomerase (EC 5.3.1.9). Genes: pgi (EH31_00475, A0A074MZX9)
  alpha-D-glucose 6-phosphate = beta-D-fructose 6-phosphate [RHEA:11816]

Sub-pathway: D-glyceraldehyde 3-phosphate from glycerone phosphate
Step 1 of 1: triose-phosphate isomerase (EC 5.3.1.1). Genes: tpiA (EH31_02170, A0A074MFC1)
  D-glyceraldehyde 3-phosphate = dihydroxyacetone phosphate [RHEA:18585]

Sub-pathway: pyruvate from D-glyceraldehyde 3-phosphate
Step 2 of 5: phosphoglycerate kinase (EC 2.7.2.3). Genes: pgk (EH31_00885, A0A074MCQ0)
  (2R)-3-phosphoglycerate + ATP = (2R)-3-phospho-glyceroyl phosphate + ADP [RHEA:14801]
Step 3 of 5: phosphoglycerate mutase (2,3-diphosphoglycerate-dependent) (EC 5.4.2.11); phosphoglycerate mutase (2,3-diphosphoglycerate-independent) (EC 5.4.2.12). Genes: gpmA (EH31_12905, A0A074MCF6)
  (2R)-2-phosphoglycerate = (2R)-3-phosphoglycerate [RHEA:15901]
Step 4 of 5: phosphopyruvate hydratase (EC 4.2.1.11). Genes: eno (EH31_01405, A0A074MCZ2)
  (2R)-2-phosphoglycerate = phosphoenolpyruvate + H2O [RHEA:10164]
Step 5 of 5: pyruvate kinase (EC 2.7.1.40). Genes: EH31_11640 (A0A074MD68)
  pyruvate + ATP = phosphoenolpyruvate + ADP + H(+) [RHEA:18157]

Not placed at a step:
Other members. Genes: EH31_00900 (A0A074N031)
